Glycolate biosynthesis in Brucella abortus 2308

Class: Organic acid metabolism. Proteins placed by automatic annotation (unreviewed entries).

Sub-pathway: glycolate from 2-phosphoglycolate
Step 1 of 1: phosphoglycolate phosphatase (EC 3.1.3.18). Genes: cbbZ (BAB1_1027, Q2YQ63)
  2-phosphoglycolate + H2O = glycolate + phosphate [RHEA:14369]
